Tricarboxylic acid cycle in Lentibacter algarum

Class: Carbohydrate metabolism. Proteins placed by automatic annotation (unreviewed entries).

Sub-pathway: isocitrate from oxaloacetate
Step 1 of 2: citrate synthase (unknown stereospecificity) (EC 2.3.3.16); citrate (Si)-synthase (EC 2.3.3.1). Genes: SAMN05444486_10128 (A0A1H3GW33), SAMN05444486_102872 (A0A1H3L0D6)
  oxaloacetate + acetyl-CoA + H2O = citrate + CoA + H(+) [RHEA:16845]
Step 2 of 2: aconitate hydratase (EC 4.2.1.3); 2-methylisocitrate dehydratase (EC 4.2.1.99). Genes: SAMN05444486_102756 (A0A1H3KUA8)
  citrate = D-threo-isocitrate [RHEA:10336]
  (2S,3R)-3-hydroxybutane-1,2,3-tricarboxylate = 2-methyl-cis-aconitate + H2O [RHEA:17941]

Sub-pathway: succinate from succinyl-CoA (ligase route)
Step 1 of 1: succinate--CoA ligase (ADP-forming) (EC 6.2.1.5); succinate--CoA ligase (GDP-forming) (EC 6.2.1.4). Genes: sucD (SAMN05444486_101624, A0A1H3HS21)
  succinate + ATP + CoA = succinyl-CoA + ADP + phosphate [RHEA:17661]
  GTP + succinate + CoA = succinyl-CoA + GDP + phosphate [RHEA:22120]
Step 1 of 1: succinate--CoA ligase (ADP-forming) (EC 6.2.1.5); succinate--CoA ligase (GDP-forming) (EC 6.2.1.4); malate--CoA ligase (EC 6.2.1.9). Genes: sucC (SAMN05444486_101625, A0A1H3HS07)
  succinate + ATP + CoA = succinyl-CoA + ADP + phosphate [RHEA:17661]
  GTP + succinate + CoA = succinyl-CoA + GDP + phosphate [RHEA:22120]
  (S)-malate + ATP + CoA = (S)-malyl-CoA + ADP + phosphate [RHEA:26193]

Sub-pathway: fumarate from succinate (eukaryal route)
Step 1 of 1: succinate dehydrogenase (EC 1.3.5.1). Genes: SAMN05444486_101637 (A0A1H3HSM7), SAMN05444486_101635 (A0A1H3HUK5)
  a quinone + succinate = fumarate + a quinol [RHEA:40523]

Sub-pathway: (S)-malate from fumarate
Step 1 of 1: fumarate hydratase (EC 4.2.1.2). Genes: fumC (SAMN05444486_1011145, A0A1H3ILK6)
  (S)-malate = fumarate + H2O [RHEA:12460]

Not placed at a step:
Other members. Genes: SAMN05444486_101634 (A0A1H3HUN4)
